Urate degradation in Paenibacillus bovis

Class: Purine metabolism. Proteins placed by automatic annotation (unreviewed entries).

Sub-pathway: (S)-allantoin from urate
Step 3 of 3: 2-oxo-4-hydroxy-4-carboxy-5-ureidoimidazoline decarboxylase (EC 4.1.1.97). Genes: AR543_10830 (A0A172ZFR3)
  5-hydroxy-2-oxo-4-ureido-2,5-dihydro-1H-imidazole-5-carboxylate + H(+) = (S)-allantoin + CO2 [RHEA:26301]
